Coenzyme metabolism > iron-sulfur cluster assembly machinery > plastid-to-cytosol iron-sulfur cluster transfer
Davidia involucrata, MapMan bin assignment (PLAZA 5.0)

Identifier: 7.11.4
Parent bin: Coenzyme metabolism > iron-sulfur cluster assembly machinery
Child terms with annotated genes: Coenzyme metabolism > iron-sulfur cluster assembly machinery > plastid-to-cytosol iron-sulfur cluster transfer > transfer factor (NEET) (2)

Coenzyme metabolism > iron-sulfur cluster assembly machinery > plastid-to-cytosol iron-sulfur cluster transfer > transfer factor (NEET) (2):
Dinv08000, Dinv28524
